Organism: Fragaria vesca
Source: MapMan bin assignment (PLAZA 5.0)

Genes assigned to this bin (1):
- FvH4_7g08200

MapMan bin: Protein biosynthesis > organelle machinery > plastidial ribosome > large ribosomal subunit proteome > component psRPL3
Identifier: 17.7.2.1.3
Parent bin: Protein biosynthesis > organelle machinery > plastidial ribosome > large ribosomal subunit proteome
